# Cysteine and methionine metabolism - Bacillus tequilensis
KEGG pathway bteq00270
Organism: Bacillus tequilensis (Prokaryotes > Bacteria > Bacilli > Bacillus)
Genes are placed on KEGG's reference pathway by orthology. The organism may not use every step.
Class: Metabolism > Amino acid metabolism

Cysteine and methionine are sulfur-containing amino acids. Cysteine is synthesized from serine through different pathways in different organism groups. In bacteria and plants, cysteine is converted from serine (via acetylserine) by transfer of hydrogen sulfide. In animals, methionine-derived homocysteine is used as sulfur source and its condensation product with serine (cystathionine) is converted to cysteine. Cysteine is metabolized to pyruvate in multiple routes. Methionine is an essential amino acid, which animals cannot synthesize. In bacteria and plants, methionine is synthesized from aspartate. S-Adenosylmethionine (SAM), synthesized from methionine and ATP, is a methyl group donor in many important transfer reactions including DNA methylation for regulation of gene expression. SAM may also be used to regenerate methionine in the methionine salvage pathway.

## Methionine salvage pathway (module M00034, complete in this genome)
(1) L-Methionine => S-Adenosyl-L-methionine. Orthophosphate + Diphosphate + S-Adenosyl-L-methionine <=> ATP + L-Methionine + H2O (R00177, EC 2.5.1.6). Catalysed by S-adenosylmethionine synthetase: metK (G4P54_15490).
(2) S-Adenosyl-L-methionine => S-Adenosylmethioninamine. S-Adenosyl-L-methionine + H+ <=> S-Adenosylmethioninamine + CO2 (R00178, EC 4.1.1.50). Catalysed by S-adenosylmethionine decarboxylase: G4P54_14780.
(3) S-Adenosylmethioninamine => 5'-Methylthioadenosine. S-Adenosylmethioninamine + Putrescine <=> 5'-Methylthioadenosine + Spermidine (R01920, EC 2.5.1.16). Catalysed by spermidine synthase: speE (G4P54_19335).
(4) 5'-Methylthioadenosine => 5-Methylthio-D-ribose. 5'-Methylthioadenosine + H2O <=> Adenine + 5-Methylthio-D-ribose (R01401, EC 3.2.2.9). Catalysed by adenosylhomocysteine nucleosidase: mtnN (G4P54_13895).
(5) 5-Methylthio-D-ribose => S-Methyl-5-thio-D-ribose 1-phosphate. ATP + 5-Methylthio-D-ribose <=> ADP + S-Methyl-5-thio-D-ribose 1-phosphate (R04143, EC 2.7.1.100). Catalysed by 5-methylthioribose kinase: G4P54_07115.
  Alternative to steps 4-5: 5'-Methylthioadenosine => S-Methyl-5-thio-D-ribose 1-phosphate. 5'-Methylthioadenosine + Orthophosphate <=> Adenine + S-Methyl-5-thio-D-ribose 1-phosphate (R01402, EC 2.4.2.28). Catalysed by purine-nucleoside/S-methyl-5'-thioadenosine phosphorylase / adenosine deaminase: pgeF (G4P54_08040).
(6) S-Methyl-5-thio-D-ribose 1-phosphate <=> S-Methyl-5-thio-D-ribulose 1-phosphate (R04420, EC 5.3.1.23). Catalysed by methylthioribose-1-phosphate isomerase: mtnA (G4P54_07110).
(7) S-Methyl-5-thio-D-ribulose 1-phosphate => 2,3-Diketo-5-methylthiopentyl-1-phosphate. S-Methyl-5-thio-D-ribulose 1-phosphate <=> 2,3-Diketo-5-methylthiopentyl-1-phosphate + H2O (R07392, EC 4.2.1.109). Catalysed by methylthioribulose-1-phosphate dehydratase: G4P54_07140.
(8) 2,3-Diketo-5-methylthiopentyl-1-phosphate <=> 2-Hydroxy-3-keto-5-methylthiopentenyl-1-phosphate (R07393, EC 5.3.2.5). Catalysed by 2,3-diketo-5-methylthiopentyl-1-phosphate enolase: mtnW (G4P54_07130).
(9) 2-Hydroxy-3-keto-5-methylthiopentenyl-1-phosphate => 1,2-Dihydroxy-5-(methylthio)pent-1-en-3-one. 2-Hydroxy-3-keto-5-methylthiopentenyl-1-phosphate + H2O <=> 1,2-Dihydroxy-5-(methylthio)pent-1-en-3-one + Orthophosphate (R07394, EC 3.1.3.87). Catalysed by 2-hydroxy-3-keto-5-methylthiopentenyl-1-phosphate phosphatase: mtnX (G4P54_07135).
(10) 1,2-Dihydroxy-5-(methylthio)pent-1-en-3-one => 4-Methylthio-2-oxobutanoic acid. 1,2-Dihydroxy-5-(methylthio)pent-1-en-3-one + Oxygen <=> 4-Methylthio-2-oxobutanoic acid + Formate (R07364, EC 1.13.11.54). Catalysed by 1,2-dihydroxy-3-keto-5-methylthiopentene dioxygenase: mtnD (G4P54_07145).
(11) 4-Methylthio-2-oxobutanoic acid <=> L-Methionine. L-Glutamine + 4-Methylthio-2-oxobutanoic acid <=> 2-Oxoglutaramate + L-Methionine (R12507, EC 2.6.1.117). Catalysed by L-glutamine---4-(methylsulfanyl)-2-oxobutanoate aminotransferase: mtnE (G4P54_07125).

## Methionine biosynthesis, aspartate => homoserine => methionine (module M00017, complete in this genome)
(1) L-Aspartate => 4-Phospho-L-aspartate. ATP + L-Aspartate <=> ADP + 4-Phospho-L-aspartate (R00480, EC 2.7.2.4). Catalysed by aspartate kinase: G4P54_02085, dapG (G4P54_08740), G4P54_14510.
(2) 4-Phospho-L-aspartate => L-Aspartate 4-semialdehyde. L-Aspartate 4-semialdehyde + Orthophosphate + NADP+ <=> 4-Phospho-L-aspartate + NADPH + H+ (R02291, EC 1.2.1.11). Catalysed by aspartate-semialdehyde dehydrogenase: asd (G4P54_08735).
(3) L-Aspartate 4-semialdehyde <=> L-Homoserine. L-Homoserine + NAD+ <=> L-Aspartate 4-semialdehyde + NADH + H+ (R01773, EC 1.1.1.3). Catalysed by homoserine dehydrogenase: G4P54_16440. Alternatively: L-Homoserine + NADP+ <=> L-Aspartate 4-semialdehyde + NADPH + H+ (R01775, EC 1.1.1.3). Catalysed by homoserine dehydrogenase: G4P54_16440.
(4) L-Homoserine <=> O-Succinyl-L-homoserine. Succinyl-CoA + L-Homoserine <=> CoA + O-Succinyl-L-homoserine (R01777, EC 2.3.1.46). Catalysed by homoserine O-succinyltransferase/O-acetyltransferase: metA (G4P54_11490).
(5) O-Succinyl-L-homoserine => L-Cystathionine. O-Succinyl-L-homoserine + L-Cysteine <=> L-Cystathionine + Succinate (R03260, EC 2.5.1.48). Catalysed by cystathionine gamma-synthase: metI (G4P54_06250).
(6) From the product of step 3: L-Homoserine => O-Phospho-L-homoserine. ATP + L-Homoserine <=> ADP + O-Phospho-L-homoserine (R01771, EC 2.7.1.39). Catalysed by homoserine kinase: G4P54_16430.
(7) O-Phospho-L-homoserine => L-Cystathionine. Reaction R13363. No gene is listed for this step.
(8) L-Cystathionine => L-Homocysteine. L-Cystathionine + H2O <=> L-Homocysteine + Ammonia + Pyruvate (R01286, EC 4.4.1.13). Catalysed by cysteine-S-conjugate beta-lyase: metC (G4P54_06255); cysteine-S-conjugate beta-lyase: patB (G4P54_16045).
(9) L-Homocysteine => L-Methionine. 5-Methyltetrahydrofolate + L-Homocysteine <=> Tetrahydrofolate + L-Methionine (R00946, EC 2.1.1.13). Catalysed by methionine synthase / methylenetetrahydrofolate reductase (NADH): G4P54_05820. Alternatively: 5-Methyltetrahydropteroyltri-L-glutamate + L-Homocysteine <=> Tetrahydropteroyltri-L-glutamate + L-Methionine (R04405, EC 2.1.1.14). Catalysed by 5-methyltetrahydropteroyltriglutamate--homocysteine methyltransferase: metE (G4P54_06935).

## Cysteine biosynthesis, methionine => cysteine (module M00609, complete in this genome)
(1) L-Methionine => S-Adenosyl-L-methionine. Reaction R00177 (metK), as in step 1 of module M00034.
(2) S-Adenosyl-L-methionine <=> S-Adenosyl-L-homocysteine (R10404, EC 2.1.1.-). Catalysed by putative AdoMet-dependent methyltransferase: G4P54_13900.
(3) S-Adenosyl-L-homocysteine => S-Ribosyl-L-homocysteine. S-Adenosyl-L-homocysteine + H2O <=> S-Ribosyl-L-homocysteine + Adenine (R00194, EC 3.2.2.9). Catalysed by adenosylhomocysteine nucleosidase: mtnN.
(4) S-Ribosyl-L-homocysteine => L-Homocysteine. S-Ribosyl-L-homocysteine <=> (S)-4,5-Dihydroxypentane-2,3-dione + L-Homocysteine (R01291, EC 4.4.1.21). Catalysed by S-ribosylhomocysteine lyase: G4P54_15550.
(5) L-Homocysteine => L-Cystathionine. O-Acetyl-L-serine + L-Homocysteine <=> L-Cystathionine + Acetate (R10305, EC 2.5.1.134). Catalysed by cystathionine beta-synthase (O-acetyl-L-serine): G4P54_13890.
(6) L-Cystathionine <=> L-Cysteine. L-Cystathionine + H2O <=> L-Cysteine + Ammonia + 2-Oxobutanoate (R01001, EC 4.4.1.1). Catalysed by cystathionine gamma-lyase / homocysteine desulfhydrase: G4P54_13885.

## Cysteine biosynthesis, serine => cysteine (module M00021, complete in this genome)
(1) L-Serine <=> O-Acetyl-L-serine. L-Serine + Acetyl-CoA <=> O-Acetyl-L-serine + CoA (R00586, EC 2.3.1.30). Catalysed by serine O-acetyltransferase: cysE (G4P54_00610).
(2) O-Acetyl-L-serine + Hydrogen sulfide => L-Cysteine. O-Acetyl-L-serine + Hydrogen sulfide <=> L-Cysteine + Acetate (R00897, EC 2.5.1.47). Catalysed by cysteine synthase: cysK (G4P54_00435), cysK (G4P54_15275).

## Further reactions
  1,2-Dihydroxy-5-(methylthio)pent-1-en-3-one => 3-(Methylthio)propanoate. 1,2-Dihydroxy-5-(methylthio)pent-1-en-3-one + Oxygen <=> 3-(Methylthio)propanoate + Formate + CO (R07363, EC 1.13.11.53). Catalysed by 1,2-dihydroxy-3-keto-5-methylthiopentene dioxygenase: mtnD.
  L-Homocysteine => L-Methionine. S-Methyl-L-methionine + L-Homocysteine <=> 2 L-Methionine (R11063, EC 2.1.1.10). Catalysed by homocysteine S-methyltransferase: mmuM (G4P54_01425).
  L-Homoserine => O-Acetyl-L-homoserine. Acetyl-CoA + L-Homoserine <=> CoA + O-Acetyl-L-homoserine (R01776, EC 2.3.1.31). Catalysed by homoserine O-succinyltransferase/O-acetyltransferase: metA.
  O-Acetyl-L-homoserine => L-Homocysteine. O-Acetyl-L-homoserine + Thiosulfate + Thioredoxin + H+ <=> L-Homocysteine + Sulfite + Thioredoxin disulfide + Acetate (R02026). Catalysed by cystathionine gamma-synthase: metI.
  O-Acetyl-L-homoserine => L-Cystathionine. O-Acetyl-L-homoserine + L-Cysteine <=> L-Cystathionine + Acetate (R03217, EC 2.5.1.48). Catalysed by cystathionine gamma-synthase: metI.
  O-Succinyl-L-homoserine => 2-Oxobutanoate. O-Succinyl-L-homoserine + H2O <=> 2-Oxobutanoate + Succinate + Ammonia (R00999, EC 2.5.1.48). Catalysed by cystathionine gamma-synthase: metI.
  2-Oxobutanoate <=> (S)-2-Aminobutanoate. (S)-2-Aminobutanoate + 2-Oxoglutarate <=> 2-Oxobutanoate + L-Glutamate (R10991, EC 2.6.1.42). Catalysed by branched-chain amino acid aminotransferase: G4P54_01415, G4P54_19840.
  O-Succinyl-L-homoserine => L-Homocysteine. O-Succinyl-L-homoserine + Hydrogen sulfide <=> L-Homocysteine + Succinate (R01288, EC 2.5.1.48). Catalysed by cystathionine gamma-synthase: metI.
  L-Cysteine <=> Pyruvate. L-Cysteine + H2O <=> Hydrogen sulfide + Pyruvate + Ammonia (R00782, EC 4.4.1.1, 4.4.1.13). Catalysed by cysteine-S-conjugate beta-lyase: metC; cysteine-S-conjugate beta-lyase: patB; cystathionine gamma-lyase / homocysteine desulfhydrase: G4P54_13885.
  L-Cysteine => 3-Sulfino-L-alanine. L-Cysteine + Oxygen <=> 3-Sulfino-L-alanine (R00893, EC 1.13.11.20). Catalysed by cysteine dioxygenase: G4P54_15885.
  3-Sulfino-L-alanine => 3-Sulfinylpyruvate. 3-Sulfino-L-alanine + 2-Oxoglutarate <=> 3-Sulfinylpyruvate + L-Glutamate (R02619, EC 2.6.1.1). Catalysed by aspartate aminotransferase: aspB (G4P54_11725); aspartate aminotransferase: G4P54_05095.
  Mercaptopyruvate => 3-Mercaptolactate. 3-Mercaptolactate + NAD+ <=> Mercaptopyruvate + NADH + H+ (R03104, EC 1.1.1.27). Catalysed by L-lactate dehydrogenase: G4P54_01735.
  L-Cysteine <=> Mercaptopyruvate. L-Cysteine + 2-Oxoglutarate <=> Mercaptopyruvate + Glutamate (R00896, EC 2.6.1.1). Catalysed by aspartate aminotransferase: aspB; aspartate aminotransferase: G4P54_05095.
  L-Cysteate <=> 3-Sulfopyruvate. L-Cysteate + 2-Oxoglutarate <=> 3-Sulfopyruvate + L-Glutamate (R02433, EC 2.6.1.1). Catalysed by aspartate aminotransferase: aspB; aspartate aminotransferase: G4P54_05095.
  L-Cysteine <=> D-Cysteine (R00903, EC 5.1.1.10). Catalysed by amino-acid racemase: G4P54_17685, G4P54_16545.
  L-Cystine => Thiocysteine. L-Cystine + H2O <=> Pyruvate + Ammonia + Thiocysteine (R02408, EC 4.4.1.1, 4.4.1.13). Catalysed by cysteine-S-conjugate beta-lyase: metC; cysteine-S-conjugate beta-lyase: patB; cystathionine gamma-lyase / homocysteine desulfhydrase: G4P54_13885.
  L-Serine => Dehydroalanine. L-Serine <=> Dehydroalanine + H2O (R00590, EC 4.3.1.17). Catalysed by L-serine dehydratase: sdaAB (G4P54_08280), sdaAA (G4P54_08285).
  O-Phospho-L-serine <=> 3-Phosphonooxypyruvate. O-Phospho-L-serine + 2-Oxoglutarate <=> 3-Phosphonooxypyruvate + L-Glutamate (R04173, EC 2.6.1.52). Catalysed by phosphoserine aminotransferase: serC (G4P54_05325).
  3-Phosphonooxypyruvate <=> 3-Phospho-D-glycerate. 3-Phospho-D-glycerate + NAD+ <=> 3-Phosphonooxypyruvate + NADH + H+ (R01513, EC 1.1.1.95). Catalysed by D-3-phosphoglycerate dehydrogenase / 2-oxoglutarate reductase: G4P54_12080.
  O-Phospho-L-serine => L-Cysteine. O-Phospho-L-serine + Hydrogen sulfide <=> L-Cysteine + Orthophosphate (R07274, EC 2.5.1.47). Catalysed by cysteine synthase: cysK.
  L-Methionine S-oxide => L-Methionine. L-Methionine + Thioredoxin disulfide + H2O <=> L-Methionine S-oxide + Thioredoxin (R02025, EC 1.8.4.14). Catalysed by L-methionine (R)-S-oxide reductase: G4P54_15100.
  (2R)-3-Sulfolactate <=> 3-Sulfopyruvate. (2R)-3-Sulfolactate + NAD+ <=> 3-Sulfopyruvate + NADH + H+ (R07136, EC 1.1.1.37). Catalysed by malate dehydrogenase: mdh (G4P54_14835).

## Compounds on the reference map, across all species
S-Adenosyl-L-methionine; S-Adenosyl-L-homocysteine; Pyruvate; L-Alanine; L-Aspartate; Glutathione; Sulfate; L-Serine; L-Methionine; Sulfite; L-Cysteine; 2-Oxobutanoate; L-Homocysteine; 5'-Methylthioadenosine; 3-Phospho-D-glycerate; L-Homoserine; Hydrogen sulfide; Methanethiol; L-Aspartate 4-semialdehyde; L-Cystine; L-Cysteate; 3-Sulfino-L-alanine; D-Cysteine; Mercaptopyruvate; O-Acetyl-L-serine; O-Phospho-L-serine; O-Acetyl-L-homoserine; O-Phospho-L-homoserine; O-Succinyl-L-homoserine; S-Adenosylmethioninamine; 4-Methylthio-2-oxobutanoic acid; 1-Aminocyclopropane-1-carboxylate; L-Homocystine; Thiocysteine; Dehydroalanine; L-Cystathionine; (S)-2-Aminobutanoate; L-Methionine S-oxide; 4-Phospho-L-aspartate; 5-Methylthio-D-ribose; N-Formylmethionine; 3-Phosphonooxypyruvate; S-Inosyl-L-homocysteine; S-Ribosyl-L-homocysteine; S-Methyl-5-thio-D-ribose 1-phosphate; S-Methyl-5-thio-D-ribulose 1-phosphate; Nicotianamine; Aminoacyl-L-methionine; S-Glutathionyl-L-cysteine; 3-Sulfinylpyruvate; 3-Sulfopyruvate; 3-Mercaptolactate; S-Sulfo-L-cysteine; Ethylene; 3-(Methylthio)propanoate; Sulfur dioxide; 1-Deoxy-D-xylulose 5-phosphate; HSO3-; (S)-3-Sulfolactate; (2R)-3-Sulfolactate; 1,2-Dihydroxy-5-(methylthio)pent-1-en-3-one; 2,3-Diketo-5-methylthiopentyl-1-phosphate; 2-Hydroxy-3-keto-5-methylthiopentenyl-1-phosphate; N-Acyl-L-homoserine lactone; 5'-S-Methyl-5'-thioinosine; gamma-L-Glutamyl-L-2-aminobutyrate; Ophthalmate; S-Methyl-1-thio-D-xylulose 5-phosphate

## Modules complete in this genome
  Cysteine biosynthesis, serine => cysteine (M00021)
  Methionine salvage pathway (M00034)
  Methionine biosynthesis, aspartate => homoserine => methionine (M00017)
  Cysteine biosynthesis, methionine => cysteine (M00609)

## Related pathways
  Glycolysis / Gluconeogenesis; Alanine, aspartate and glutamate metabolism; Glycine, serine and threonine metabolism; Valine, leucine and isoleucine biosynthesis; Taurine and hypotaurine metabolism; Glutathione metabolism; Pyruvate metabolism; Propanoate metabolism; Pantothenate and CoA biosynthesis; Terpenoid backbone biosynthesis; Sulfur metabolism
